One subsystem of AGORA2 Phocaeicola abscessus CCUG 55929, a genome-scale metabolic model of Phocaeicola abscessus CCUG 55929, version 2.01: 11 reactions and 10 genes.
Reactions are grouped by the subsystem they have in other AGORA2 strains.

- N6-(1,2-Dicarboxyethyl)-AMP <=> AMP + Fumarate in the cytoplasm. adenylsuccinate lyase (EC 4.3.2.2), encoded by purB.
- (S)-2-[5-Amino-1-(5-phospho-D-ribosyl)imidazole-4-carboxamido]succinate <=> 5-Amino-1-(5-Phospho-D-ribosyl)imidazole-4-carboxamide + Fumarate in the cytoplasm. adenylosuccinate lyase (EC 4.3.2.2), encoded by purB.
- 10-Formyltetrahydrofolate + 5-Amino-1-(5-Phospho-D-ribosyl)imidazole-4-carboxamide <=> 5-Formamido-1-(5-phospho-D-ribosyl)imidazole-4-carboxamide + 5,6,7,8-Tetrahydrofolate in the cytoplasm. Phosphoribosylaminoimidazolecarboxamide Formyltransferase (EC 2.1.2.3), encoded by purH and purH.
- H2O + IMP <=> 5-Formamido-1-(5-phospho-D-ribosyl)imidazole-4-carboxamide in the cytoplasm. IMP Cyclohydrolase (EC 2.1.2.3, 3.5.4.10), encoded by purH and purH.
- L-glutamine + H2O + 5-Phospho-alpha-D-ribose 1-diphosphate => L-glutamate + Diphosphate + 5-Phospho-beta-D-ribosylamine in the cytoplasm. Glutamine Phosphoribosyldiphosphate Amidotransferase (EC 2.4.2.14), encoded by BN102_RS06115 or BN102_RS06735.
- ATP + Glycine + 5-Phospho-beta-D-ribosylamine => ADP + N1-(5-Phospho-D-ribosyl)glycinamide + H+ + phosphate in the cytoplasm. phosphoribosylglycinamide synthetase (EC 6.3.4.13), encoded by purD.
- 10-Formyltetrahydrofolate + N1-(5-Phospho-D-ribosyl)glycinamide => N2-Formyl-N1-(5-phospho-D-ribosyl)glycinamide + H+ + 5,6,7,8-Tetrahydrofolate in the cytoplasm. phosphoribosylglycinamide formyltransferase, irreversible (EC 2.1.2.2), encoded by purN.
- ATP + N2-Formyl-N1-(5-phospho-D-ribosyl)glycinamide + L-glutamine + H2O => ADP + 2-(Formamido)-N1-(5-phospho-D-ribosyl)acetamidine + L-glutamate + H+ + phosphate in the cytoplasm. Phosphoribosylformylglycinamidine Synthase (EC 6.3.5.3), encoded by purL and purL and unknown gene.
- ATP + 2-(Formamido)-N1-(5-phospho-D-ribosyl)acetamidine => ADP + 5-amino-1-(5-phospho-D-ribosyl)imidazole + 2 H+ + phosphate in the cytoplasm. phosphoribosylaminoimidazole synthase (EC 6.3.3.1), encoded by BN102_RS05195.
- 5-amino-1-(5-phospho-D-ribosyl)imidazole + ATP + Bicarbonate => 5-amino-1-(5-phospho-D-ribosyl)imidazole-4-carboxylate + ADP + H+ + phosphate in the cytoplasm. Phosphoribosylaminoimidazole carboxylase (EC 4.1.1.21), encoded by purE and unknown gene.
- 5-amino-1-(5-phospho-D-ribosyl)imidazole-4-carboxylate + L-aspartate + ATP => (S)-2-[5-Amino-1-(5-phospho-D-ribosyl)imidazole-4-carboxamido]succinate + ADP + H+ + phosphate in the cytoplasm. phosphoribosylaminoimidazolesuccinocarboxamide synthase (EC 6.3.2.6), encoded by BN102_RS03820.

Genes: purB, purH, purE, purN, BN102_RS06115, BN102_RS06735, purD, BN102_RS05195, BN102_RS03820, purL

Subsystem: Purine synthesis